Slc45a2
Organism: Mus musculus (translated from human by orthology)
Evidence: text mining, prediction, high-throughput screens or automatic expansion of pathway diagrams; not curated as such by hand
Identifier: P58355
Protein name: Membrane-associated transporter protein

Text-mined or predicted regulation:
1. Mitf (Microphthalmia-associated transcription factor) induces transcription of Slc45a2 [GEREDB, PAZAR, DoRothEA confidence D; PMID 16963427]
2. Transcription factors without a cited paper, each regulates transcription of Slc45a2: Batf, Bcl11a, Chd2, Ebf1, Ep300, Irf4, Jund, Mef2a, Mef2c, Nfkb1, Pax5, Rad21, Rxra, Smc3, Sp1, Spi1, Srf, Tbp, Tcf12 [ENCODE-distal]; Ctcf, Egr1 [PAZAR, DoRothEA confidence D]